Coenzyme A biosynthesis in Sneathia vaginalis

Class: Cofactor biosynthesis. Proteins placed by automatic annotation (unreviewed entries).

Sub-pathway: CoA from (R)-pantothenate
Step 3 of 5: phosphopantothenoylcysteine decarboxylase (EC 4.1.1.36); phosphopantothenate--cysteine ligase (CTP) (EC 6.3.2.5). Genes: coaBC (VC03_01180, A0A0E3UTK1)
  N-[(R)-4-phosphopantothenoyl]-L-cysteine + H(+) = (R)-4'-phosphopantetheine + CO2 [RHEA:16793]
  (R)-4'-phosphopantothenate + L-cysteine + CTP = N-[(R)-4-phosphopantothenoyl]-L-cysteine + CMP + diphosphate + H(+) [RHEA:19397]
Step 4 of 5: pantetheine-phosphate adenylyltransferase (EC 2.7.7.3). Genes: coaD (VC03_03885, A0A0E3UUU3)
  (R)-4'-phosphopantetheine + ATP + H(+) = 3'-dephospho-CoA + diphosphate [RHEA:19801]
Step 5 of 5: dephospho-CoA kinase (EC 2.7.1.24). Genes: coaE (VC03_06260, A0A0E3UV92)
  3'-dephospho-CoA + ATP = ADP + CoA + H(+) [RHEA:18245]
